Coenzyme A biosynthesis in Cucumis melo

Class: Cofactor biosynthesis. Proteins placed by automatic annotation (unreviewed entries).

Sub-pathway: CoA from (R)-pantothenate
Step 1 of 5: pantothenate kinase (EC 2.7.1.33). Genes: LOC103483541 (A0A1S3AX21)
  (R)-pantothenate + ATP = (R)-4'-phosphopantothenate + ADP + H(+) [RHEA:16373]
  (R)-4'-phosphopantetheine + H2O = (R)-pantetheine + phosphate [RHEA:68328]
  (R)-4'-phosphopantothenate + H2O = (R)-pantothenate + phosphate [RHEA:68332]
  (R)-4'-phosphopantetheine sulfonate + H2O = (R)-pantetheine sulfonate + phosphate [RHEA:68336]
